Vitamin B6 metabolism - Archaeoglobus fulgidus DSM 8774
KEGG pathway afg00750
Organism: Archaeoglobus fulgidus DSM 8774 (Prokaryotes > Archaea > Methanobacteriota > Archaeoglobus)
Derived from the reference map by orthology, which does not show that the pathway is active here.
Class: Metabolism > Metabolism of cofactors and vitamins

Reactions
- D-Ribose 5-phosphate + D-Glyceraldehyde 3-phosphate + L-Glutamine => Pyridoxal phosphate. D-Ribose 5-phosphate + D-Glyceraldehyde 3-phosphate + L-Glutamine <=> Pyridoxal phosphate + L-Glutamate + 3 H2O + Orthophosphate (R10089, EC 4.3.3.6). Catalysed by pyridoxal 5'-phosphate synthase pdxS subunit: AFULGI_00005180; pyridoxal 5'-phosphate synthase pdxT subunit: AFULGI_00005190.
- O-Phospho-4-hydroxy-L-threonine => 4-Hydroxy-L-threonine. O-Phospho-4-hydroxy-L-threonine + H2O <=> 4-Hydroxy-L-threonine + Orthophosphate (R05086, EC 4.2.3.1). Catalysed by threonine synthase: AFULGI_00005610, AFULGI_00014260.

Modules complete in this genome
- Pyridoxal phosphate biosynthesis, R5P + glyceraldehyde-3P + glutamine => pyridoxal-P (M00916)
